L-tryptophan biosynthesis in Streptomyces luteolifulvus

Class: Amino-acid biosynthesis. Proteins placed by automatic annotation (unreviewed entries).

Sub-pathway: L-tryptophan from chorismate
Step 1 of 5: anthranilate synthase (EC 4.1.3.27). Genes: trpE (F7R91_18090, A0A6H9V085)
  chorismate + L-glutamine = anthranilate + pyruvate + L-glutamate + H(+) [RHEA:21732]
Step 2 of 5: anthranilate phosphoribosyltransferase (EC 2.4.2.18). Genes: trpD (F7R91_41205, A0A6H9UN67), trpD (F7R91_21290, A0A6H9UZP4), trpD (F7R91_17585, A0A6H9V150)
  N-(5-phospho-beta-D-ribosyl)anthranilate + diphosphate = 5-phospho-alpha-D-ribose 1-diphosphate + anthranilate [RHEA:11768]
Step 3 of 5: phosphoribosylanthranilate isomerase (EC 5.3.1.24). Genes: trpF (F7R91_41220, A0A6H9UN23)
  N-(5-phospho-beta-D-ribosyl)anthranilate = 1-(2-carboxyphenylamino)-1-deoxy-D-ribulose 5-phosphate [RHEA:21540]
Step 3 of 5: phosphoribosylanthranilate isomerase (EC 5.3.1.24); 1-(5-phosphoribosyl)-5-[(5-phosphoribosylamino)methylideneamino]imidazole-4-carboxamide isomerase (EC 5.3.1.16). Genes: priA (F7R91_18065, A0A6H9V0C7)
  N-(5-phospho-beta-D-ribosyl)anthranilate = 1-(2-carboxyphenylamino)-1-deoxy-D-ribulose 5-phosphate [RHEA:21540]
  1-(5-phospho-beta-D-ribosyl)-5-[(5-phospho-beta-D-ribosylamino)methylideneamino]imidazole-4-carboxamide = 5-[(5-phospho-1-deoxy-D-ribulos-1-ylimino)methylamino]-1-(5-phospho-beta-D-ribosyl)imidazole-4-carboxamide [RHEA:15469]
Step 4 of 5: indole-3-glycerol-phosphate synthase (EC 4.1.1.48). Genes: trpC (F7R91_41210, A0A6H9UNU2), trpC (F7R91_18110, A0A6H9V2G6)
  1-(2-carboxyphenylamino)-1-deoxy-D-ribulose 5-phosphate + H(+) = (1S,2R)-1-C-(indol-3-yl)glycerol 3-phosphate + CO2 + H2O [RHEA:23476]
Step 5 of 5: tryptophan synthase (EC 4.2.1.20). Genes: trpB (F7R91_18120, A0A6H9UXR1), trpA (F7R91_18125, A0A6H9UZI0)
  (1S,2R)-1-C-(indol-3-yl)glycerol 3-phosphate + L-serine = D-glyceraldehyde 3-phosphate + L-tryptophan + H2O [RHEA:10532]
